MapMan bin: External stimuli response > toxic compounds > arsenic > glutathione-mediated detoxification
Species: Cucumis sativus L.
Database: MapMan bin assignment (PLAZA 5.0)
Identifier: 26.7.2.3
Parent bin: External stimuli response > toxic compounds > arsenic
Child terms with annotated genes: External stimuli response > toxic compounds > arsenic > glutathione-mediated detoxification > phytochelatin synthase (PCS) (3); External stimuli response > toxic compounds > arsenic > glutathione-mediated detoxification > class lambda glutathione S-transferase (4)

External stimuli response > toxic compounds > arsenic > glutathione-mediated detoxification > phytochelatin synthase (PCS) (3):
- CsaV3_2G002940
- CsaV3_6G007500
- CsaV3_6G007510

External stimuli response > toxic compounds > arsenic > glutathione-mediated detoxification > class lambda glutathione S-transferase (4):
CsaV3_3G035330 CsaV3_3G035350 CsaV3_3G035360 CsaV3_5G006450
